A KEGG organism pathway
Organism: Clavibacter zhangzhiyongii (Prokaryotes > Bacteria > Actinomycetota > Clavibacter)
The steps and any description are KEGG's general ones. This genome's genes are matched to them by orthology.

## Reaction sequence 1
1) Acetyl-CoA <=> Acetyl phosphate. Acetyl-CoA + Orthophosphate <=> CoA + Acetyl phosphate (R00230, EC 2.3.1.8). Catalysed by phosphate acetyltransferase: pta (H9X71_04100).
2) Acetyl phosphate <=> Acetate. ATP + Acetate <=> ADP + Acetyl phosphate (R00315, EC 2.7.2.1). Catalysed by acetate kinase: H9X71_04105.

## Further reactions
* Taurine => 5-L-Glutamyl-taurine. (5-L-Glutamyl)-peptide + Taurine <=> Peptide + 5-L-Glutamyl-taurine (R01687, EC 2.3.2.2). Catalysed by gamma-glutamyltranspeptidase / glutathione hydrolase: H9X71_09680.
* L-Alanine <=> Pyruvate. L-Alanine + NAD+ + H2O <=> Pyruvate + Ammonia + NADH + H+ (R00396, EC 1.4.1.1). Catalysed by alanine dehydrogenase: ald (H9X71_14350).

Name of this pathway: Taurine and hypotaurine metabolism - Clavibacter zhangzhiyongii
KEGG pathway czh00430
Class: Metabolism > Metabolism of other amino acids

## Modules complete in this genome
* Phosphate acetyltransferase-acetate kinase pathway, acetyl-CoA => acetate (M00579)
